Organism: Solanum tuberosum
Source: MapMan bin assignment (Mercator4 v7, UniTato)

1 (2):
Soltu.DM.04G010130, Soltu.DM.11G004070

2 (3):
Soltu.DM.10G003260, Soltu.DM.07G022590, Soltu.DM.08G007550

3 (2):
Soltu.DM.05G009660, Soltu.DM.12G001000

Glycine decarboxylase complex (7):
Soltu.DM.05G023290, Soltu.DM.12G001860, Soltu.DM.06G018440, Soltu.DM.02G011610, Soltu.DM.08G013400, Soltu.DM.02G020350, Soltu.DM.08G001230

5 (2):
Soltu.DM.02G026870, Soltu.DM.04G031490

Hydroxypyruvate reductase activities (9):
Soltu.DM.01G051180, Soltu.DM.12G010450, Soltu.DM.08G026690, Soltu.DM.01G032780, Soltu.DM.03G035370, Soltu.DM.01G032760, Soltu.DM.08G026680, Soltu.DM.03G035380, Soltu.DM.12G010440

Glycerate kinase *(GLYK) (1):
Soltu.DM.03G035050

8 (1):
Soltu.DM.08G022080

MapMan bin: Photosynthesis > photorespiration
Identifier: 1.3
Parent bin: Photosynthesis
Child terms with annotated genes: 1 > 3 > 1 (2); 1 > 3 > 2 (3); 1 > 3 > 3 (2); Photosynthesis > photorespiration > glycine decarboxylase complex (7); 1 > 3 > 5 (2); Photosynthesis > photorespiration > hydroxypyruvate reductase activities (9); Photosynthesis > photorespiration > glycerate kinase *(GLYK) (1); 1 > 3 > 8 (1)
